One subsystem of Gut microbiome atlas model msp_0623, a genome-scale metabolic model of Erysipelatoclostridium sp2 (metagenomic species pangenome msp_0623): 3 reactions.
The model file names no subsystems; reactions are grouped by the subsystem or pathway that their identifiers have in BiGG, VMH, KEGG or MetaCyc, so a group may be only a fragment of its pathway.

1. L-Glutamate racemase, EC 5.1.1.3
   L-Glutamate <-> D-Glutamate  (cytosol)

2. UDP-N-acetylmuramoyl-L-alanine:D-glutamate ligase(ADP-forming), EC 6.3.2.9
   ATP + D-Glutamate + UDP-N-acetylmuramoyl-L-alanine -> ADP + Phosphate + H+ + UDP-N-acetylmuramoyl-L-alanyl-D-glutamate  (cytosol)

3. UDP-N-acetylmuramate:L-alanine ligase (ADP-forming), EC 6.3.2.8
   ATP + L-Alanine + UDP-MurNAc -> ADP + Phosphate + H+ + UDP-N-acetylmuramoyl-L-alanine  (cytosol)

Subsystem: D-Glutamine and D-glutamate metabolism